Triacylglycerol biosynthesis in Rhodococcus coprophilus

Class: Glycerolipid metabolism. Proteins placed by automatic annotation (unreviewed entries).

Member: diacylglycerol O-acyltransferase (EC 2.3.1.20). Genes: wax-dgaT_1 (NCTC10994_00775, A0A2X4TNR5), tgs2_2 (NCTC10994_01232, A0A2X4TQS4), tgs2_1 (NCTC10994_00144, A0A2X4U6T3), tgs3 (NCTC10994_03929, A0A2X4UET0)
  an acyl-CoA + a 1,2-diacyl-sn-glycerol = a triacyl-sn-glycerol + CoA [RHEA:10868]
Other members. Genes: wax-dgaT_2 (NCTC10994_01378, A0A2X4TSR0)
